Solute transport > carrier-mediated transport > MFS superfamily > DHA-1 family > phosphate transporter (PHT5)
Lotus japonicus, MapMan bin assignment (PLAZA 5.0)

Identifier: 24.2.2.2.3
Parent bin: Solute transport > carrier-mediated transport > MFS superfamily > DHA-1 family

Genes assigned to this bin (2):
- Lj1g0022208
- Lj2g0019334
